Organism: Candidatus Promineifilum breve Cfx-K, genome GCF_900066015.1 (Chloroflexota); 11 of 15 orthologous groups of one pathway present.

- AccC, Biotin carboxylase (COG0439; EC 6.3.4.14): CFX0092_RS10075 (WP_095043401.1, 404 aa), CFX0092_RS17235 (WP_095044737.1, 419 aa), CFX0092_RS17490 (WP_095044960.1, 398 aa)
- FabD, Malonyl CoA-acyl carrier protein transacylase (COG0331; EC 2.3.1.39): CFX0092_RS11890 (WP_197699763.1, 284 aa)
- FabH, 3-oxoacyl-[acyl-carrier-protein] synthase III (COG0332; EC 2.3.1.41;EC 2.3.1.180): CFX0092_RS03875 (WP_095042266.1, 382 aa)
- FabG, 3-oxoacyl-[acyl-carrier-protein] reductase (COG1028; EC 1.1.1.100): CFX0092_RS00855 (WP_095041722.1, 253 aa), CFX0092_RS04475 (WP_095042376.1, 254 aa), CFX0092_RS06135 (WP_095042680.1, 286 aa), CFX0092_RS06475 (WP_095042742.1, 260 aa), CFX0092_RS06665 (WP_095042777.1, 632 aa), CFX0092_RS06680 (WP_095042780.1, 260 aa), CFX0092_RS07760 (WP_095042981.1, 248 aa), CFX0092_RS09360 (WP_095043273.1, 209 aa), CFX0092_RS11350 (WP_095043645.1, 263 aa), CFX0092_RS11895 (WP_095043745.1, 250 aa), CFX0092_RS12845 (WP_231911271.1, 242 aa), CFX0092_RS14580 (WP_095044242.1, 261 aa), CFX0092_RS15240 (WP_095044368.1, 3092 aa), CFX0092_RS15800 (WP_095044472.1, 269 aa), CFX0092_RS18670 (WP_095045177.1, 291 aa)
- FabI, Enoyl-[acyl-carrier-protein] reductase (COG0623; EC 1.3.1.9): CFX0092_RS01765 (WP_095041885.1, 263 aa)
- FabB, 3-oxoacyl-[acyl-carrier-protein] synthase (COG0304; EC 2.3.1.41): CFX0092_RS06885 (WP_095042816.1, 427 aa), CFX0092_RS12110 (WP_095043786.1, 416 aa), CFX0092_RS12960 (WP_095043943.1, 414 aa), CFX0092_RS15240 (WP_095044368.1, 3092 aa)
- PaaJ, Acetyl-CoA acetyltransferase (COG0183; EC 2.3.1.9): CFX0092_RS01900 (WP_095044782.1, 392 aa), CFX0092_RS03815 (WP_095042255.1, 425 aa), CFX0092_RS05830 (WP_095042620.1, 419 aa), CFX0092_RS07945 (WP_095043012.1, 385 aa), CFX0092_RS10735 (WP_095043527.1, 403 aa), CFX0092_RS19470 (WP_095045330.1, 379 aa)
- FadB, 3-hydroxyacyl-CoA dehydrogenase (COG1250; EC 1.1.1.35): CFX0092_RS01905 (WP_095041909.1, 794 aa), CFX0092_RS16080 (WP_095044522.1, 283 aa), CFX0092_RS16375 (WP_095044579.1, 252 aa), CFX0092_RS19685 (WP_095045371.1, 300 aa)
- CaiD, Enoyl-CoA hydratase/carnithine racemase (COG1024; EC 4.2.1.17;EC 4.2.1.149): CFX0092_RS01905 (WP_095041909.1, 794 aa), CFX0092_RS04515 (WP_095042381.1, 265 aa), CFX0092_RS08915 (WP_095043191.1, 263 aa), CFX0092_RS12755 (WP_095043908.1, 257 aa), CFX0092_RS13350 (WP_157913157.1, 261 aa), CFX0092_RS14550 (WP_095044236.1, 263 aa), CFX0092_RS16925 (WP_095044677.1, 261 aa)
- CaiA, Acyl-CoA dehydrogenase (COG1960; EC 1.3.99.-): CFX0092_RS01560 (WP_095041849.1, 402 aa), CFX0092_RS01910 (WP_095041910.1, 425 aa), CFX0092_RS01915 (WP_095041911.1, 363 aa), CFX0092_RS06110 (WP_095042675.1, 398 aa), CFX0092_RS06775 (WP_095042797.1, 571 aa), CFX0092_RS11740 (WP_095043716.1, 385 aa), CFX0092_RS15245 (WP_095044369.1, 544 aa), CFX0092_RS15480 (WP_095044414.1, 393 aa), CFX0092_RS17225 (WP_095044735.1, 377 aa), CFX0092_RS19225 (WP_157913342.1, 387 aa)
- AcpP, Acyl carrier protein (COG0236): CFX0092_RS02435 (WP_095042004.1, 81 aa), CFX0092_RS03145 (WP_095042133.1, 79 aa), CFX0092_RS15240 (WP_095044368.1, 3092 aa)
Not found in this genome: AccA (COG0825), AccB (COG0511), AccD (COG0777), FabA (COG0764)

Pathway or system: Fatty acids biosynthesis.
